Organism: Desulfosoma caldarium. Proteins placed by automatic annotation (unreviewed entries).

Member: preQ1 synthase (EC 1.7.1.13). Genes: queF (EDC27_2129, A0A3N1UL97)
  7-aminomethyl-7-carbaguanine + 2 NADP(+) = 7-cyano-7-carbaguanine + 2 NADPH + 3 H(+) [RHEA:13409]
Member: tRNA-guanosine(34) preQ1 transglycosylase (EC 2.4.2.29). Genes: tgt (EDC27_1914, A0A3N1UY70)
  7-aminomethyl-7-carbaguanine + guanosine(34) in tRNA = 7-aminomethyl-7-carbaguanosine(34) in tRNA + guanine [RHEA:24104]
Member: S-adenosylmethionine:tRNA ribosyltransferase-isomerase (EC 2.4.99.17). Genes: queA (EDC27_1913, A0A3N1ULX4)
  7-aminomethyl-7-carbaguanosine(34) in tRNA + S-adenosyl-L-methionine = epoxyqueuosine(34) in tRNA + adenine + L-methionine + 2 H(+) [RHEA:32155]
Member: epoxyqueuosine reductase (EC 1.17.99.6). Genes: queH (EDC27_0294, A0A3N1VLW5)
  epoxyqueuosine(34) in tRNA + AH2 = queuosine(34) in tRNA + A + H2O [RHEA:32159]

Pathway: tRNA-queuosine biosynthesis (trna modification) in Desulfosoma caldarium.
